# FGD4
Organism: Homo sapiens
Evidence: text mining, prediction, high-throughput screens or automatic expansion of pathway diagrams; not curated as such by hand
Identifier: Q96M96
Protein name: FYVE, RhoGEF and PH domain-containing protein 4

Text-mined or predicted regulation:
Transcription factors without a cited paper, each regulates transcription of FGD4: ASCL1, CBX2, ERG, FOXA2, FOXP1, GABPA, GATA1, HIF1A, HNF1B, LYL1, MAFB, MEF2B, MEIS1, MYOD1, NR3C1, PDX1, PGR, RUNX1, RUNX2, SMAD4, SPI1, SPIB, STAT1, TERF1, TFAP4, VDR, ZHX2, ZNF92 [ReMap, DoRothEA confidence D]; CEBPA [JASPAR, PAZAR, ReMap, DoRothEA confidence B]; CTCF, E2F1, FOS, GATA2, HNF4A, MITF, PRDM14, TFAP2C [PAZAR, DoRothEA confidence D]; FOXA1 [HOCOMOCO, PAZAR, DoRothEA confidence C]; GATA3 [HOCOMOCO, JASPAR, PAZAR, DoRothEA confidence C]; SOX2, TAL1 [PAZAR, ReMap, DoRothEA confidence B]